A KEGG organism pathway
Organism: Chryseobacterium fluminis (Prokaryotes > Bacteria > Bacteroidota > Chryseobacterium)
Projected from a reference pathway through KEGG orthologs, so not all of it need apply to this organism.

[Reactions]
* L-Tyrosine <=> 3-(4-Hydroxyphenyl)pyruvate. L-Tyrosine + 2-Oxoglutarate <=> 3-(4-Hydroxyphenyl)pyruvate + L-Glutamate (R00734, EC 2.6.1.1, 2.6.1.9). Catalysed by aspartate aminotransferase: ODZ84_00875, ODZ84_02695, ODZ84_09990; histidinol-phosphate aminotransferase: hisC (ODZ84_01750).
* 3-(4-Hydroxyphenyl)pyruvate => Homogentisate. 3-(4-Hydroxyphenyl)pyruvate + Oxygen <=> Homogentisate + CO2 (R02521, EC 1.13.11.27). Catalysed by 4-hydroxyphenylpyruvate dioxygenase: hppD (ODZ84_19400).
* 4-Fumarylacetoacetate => Acetoacetate + Fumarate. Acetoacetate + Fumarate <=> 4-Fumarylacetoacetate + H2O (R01364, EC 3.7.1.2). Catalysed by fumarylacetoacetase: fahA (ODZ84_19390).
* 2,5-Dihydroxybenzoate => Maleylpyruvate. 2,5-Dihydroxybenzoate + Oxygen <=> Maleylpyruvate (R02656, EC 1.13.11.4). Catalysed by gentisate 1,2-dioxygenase: ODZ84_12305.
* Succinate semialdehyde => Succinate. Succinate semialdehyde + NAD+ + H2O <=> Succinate + NADH + H+ (R00713, EC 1.2.1.16). Catalysed by succinate-semialdehyde dehydrogenase / glutarate-semialdehyde dehydrogenase: ODZ84_11595.
* Succinate semialdehyde => Succinate. Succinate semialdehyde + NADP+ + H2O <=> Succinate + NADPH + H+ (R00714, EC 1.2.1.16, 1.2.1.79). Catalysed by succinate-semialdehyde dehydrogenase / glutarate-semialdehyde dehydrogenase: ODZ84_11595.
* 3,4-Dihydroxyphenylethyleneglycol <=> 3,4-Dihydroxymandelaldehyde. 3,4-Dihydroxyphenylethyleneglycol + NAD+ <=> 3,4-Dihydroxymandelaldehyde + NADH + H+ (R04880, EC 1.1.1.1). Catalysed by S-(hydroxymethyl)glutathione dehydrogenase / alcohol dehydrogenase: ODZ84_06550; alcohol dehydrogenase, propanol-preferring: adhP (ODZ84_08200).

Name of this pathway: Tyrosine metabolism - Chryseobacterium fluminis
KEGG pathway cflu00350
Class: Metabolism > Amino acid metabolism
